Pathway: RNA polymerase - Uloborus diversus
KEGG pathway udv03020
Organism: Uloborus diversus (Eukaryotes > Animals > other Arthropods > Chelicerates)
Projected from a reference pathway through KEGG orthologs, so not all of it need apply to this organism.
Only part of this genome's gene assignments is listed here.
Class: Genetic Information Processing > Transcription

## Genes
RpI1 (129222652): DNA-directed RNA polymerase I subunit RPA1-like [K02999; EC 2.7.7.6]
RpI12 (129216041): DNA-directed RNA polymerase I subunit RPA12 [K03000]
RpI135 (129224106): DNA-directed RNA polymerase I subunit RPA2-like [K03002; EC 2.7.7.6]
129224920: DNA-directed RNA polymerase I subunit RPA2-like [K03002; EC 2.7.7.6]
RpII215 (129229195): DNA-directed RNA polymerase II subunit RPB1-like [K03006; EC 2.7.7.6]
Rpb11 (129221568): DNA-directed RNA polymerase II subunit RPB11-a [K03008]
RpII140 (129221608): DNA-directed RNA polymerase II subunit RPB2 [K03010; EC 2.7.7.6]
RpII33 (129227347): DNA-directed RNA polymerase II subunit RPB3-like [K03011]
Rpb5 (129224655): DNA-directed RNA polymerases I, II, and III subunit RPABC1-like [K03013]
RpII18 (129232139): DNA-directed RNA polymerases I, II, and III subunit RPABC2-like [K03014]
Rpb7 (129220346): DNA-directed RNA polymerase II subunit RPB7 [K03015]
RpII15 (129229522): DNA-directed RNA polymerase II subunit RPB9-like [K03017]
Polr3A (129231103): DNA-directed RNA polymerase III subunit RPC1-like [K03018; EC 2.7.7.6]
l(2)37Cg (129234628): DNA-directed RNA polymerases I and III subunit RPAC2 [K03020]
129226294: DNA-directed RNA polymerase III subunit RPC2-like [K03021; EC 2.7.7.6]
129232122: DNA-directed RNA polymerase III subunit RPC2-like [K03021; EC 2.7.7.6]
Polr3H (129224534): DNA-directed RNA polymerase III subunit RPC8 [K03022]
Polr3G (129226566): DNA-directed RNA polymerase III subunit RPC7 [K03024]
Polr1C (129224552): DNA-directed RNA polymerases I and III subunit RPAC1 [K03027]
Polr3E (129221956): DNA-directed RNA polymerase III subunit RPC5 [K14721]
129230236: DNA-directed RNA polymerase III subunit RPC9 [K25304]
